Pathway: Fatty acid biosynthesis - Hibiscus syriacus (Rose-of-Sharon)
KEGG pathway hsyr00061
Organism: Hibiscus syriacus (Rose-of-Sharon) (Eukaryotes > Plants > Eudicots > Mallow family)
The steps and any description are KEGG's general ones. This genome's genes are matched to them by orthology.
Class: Metabolism > Lipid metabolism

Fatty acid biosynthesis, elongation (module M00083, complete in this genome)
1. Acetyl-[acyl-carrier protein] + Malonyl-[acyl-carrier protein] => Acetoacetyl-[acp]. Acetyl-[acyl-carrier protein] + Malonyl-[acyl-carrier protein] <=> Acetoacetyl-[acp] + CO2 + Acyl-carrier protein (R04355, EC 2.3.1.179). Catalysed by 3-oxoacyl-[acyl-carrier-protein] synthase II: 120114989, 120117651, 120147446, 120149684, 120152519, 120161679, 120166132, 120166255, 120169223, 120176712, 120176754, 120183582, 120188965, 120190642, 120192552, 120195127, 120201807, 120208284, 120217731.
2. Acetoacetyl-[acp] <=> (3R)-3-Hydroxybutanoyl-[acyl-carrier protein]. (3R)-3-Hydroxybutanoyl-[acyl-carrier protein] + NADP+ <=> Acetoacetyl-[acp] + NADPH + H+ (R04533, EC 1.1.1.100). Catalysed by 3-oxoacyl-[acyl-carrier protein] reductase: 120138863, 120157853, 120170603, 120184898, 120184909, 120197892.
3. (3R)-3-Hydroxybutanoyl-[acyl-carrier protein] <=> But-2-enoyl-[acyl-carrier protein]. (3R)-3-Hydroxybutanoyl-[acyl-carrier protein] <=> But-2-enoyl-[acyl-carrier protein] + H2O (R04428, EC 4.2.1.59). Catalysed by 3-hydroxyacyl-[acyl-carrier-protein] dehydratase: 120119093, 120122663, 120165618, 120195538, 120216436.
4. But-2-enoyl-[acyl-carrier protein] <=> Butyryl-[acp]. Butyryl-[acp] + NAD+ <=> But-2-enoyl-[acyl-carrier protein] + NADH + H+ (R04429, EC 1.3.1.9). Catalysed by enoyl-[acyl-carrier protein] reductase I: 120136656, 120142438, 120169579, 120170322, 120177774. Alternatively: Butyryl-[acp] + NADP+ <=> But-2-enoyl-[acyl-carrier protein] + NADPH + H+ (R04430, EC 1.3.1.10, 1.3.1.-). Catalysed by enoyl-[acyl-carrier protein] reductase I: 120136656, 120142438, 120169579, 120170322, 120177774; mitochondrial enoyl-[acyl-carrier protein] reductase / trans-2-enoyl-CoA reductase: 120160066.
5. Butyryl-[acp] + Malonyl-[acyl-carrier protein] => 3-Oxohexanoyl-[acp]. Butyryl-[acp] + Malonyl-[acyl-carrier protein] <=> 3-Oxohexanoyl-[acp] + CO2 + Acyl-carrier protein (R04952, EC 2.3.1.179). Catalysed by 3-oxoacyl-[acyl-carrier-protein] synthase II: 120114989, 120117651, 120147446, 120149684, 120152519, 120161679, 120166132, 120166255, 120169223, 120176712, 120176754, 120183582, 120188965, 120190642, 120192552, 120195127, 120201807, 120208284, 120217731.
6. 3-Oxohexanoyl-[acp] <=> (3R)-3-Hydroxyhexanoyl-[acyl-carrier protein]. (3R)-3-Hydroxyhexanoyl-[acyl-carrier protein] + NADP+ <=> 3-Oxohexanoyl-[acp] + NADPH + H+ (R04953, EC 1.1.1.100). Catalysed by 3-oxoacyl-[acyl-carrier protein] reductase: 120138863, 120157853, 120170603, 120184898, 120184909, 120197892.
7. (3R)-3-Hydroxyhexanoyl-[acyl-carrier protein] <=> trans-Hex-2-enoyl-[acp]. (3R)-3-Hydroxyhexanoyl-[acyl-carrier protein] <=> trans-Hex-2-enoyl-[acp] + H2O (R04954, EC 4.2.1.59). Catalysed by 3-hydroxyacyl-[acyl-carrier-protein] dehydratase: 120119093, 120122663, 120165618, 120195538, 120216436.
8. trans-Hex-2-enoyl-[acp] <=> Hexanoyl-[acp]. Hexanoyl-[acp] + NAD+ <=> trans-Hex-2-enoyl-[acp] + NADH + H+ (R04955, EC 1.3.1.9). Catalysed by enoyl-[acyl-carrier protein] reductase I: 120136656, 120142438, 120169579, 120170322, 120177774. Alternatively: Hexanoyl-[acp] + NADP+ <=> trans-Hex-2-enoyl-[acp] + NADPH + H+ (R04956, EC 1.3.1.10, 1.3.1.-). Catalysed by enoyl-[acyl-carrier protein] reductase I: 120136656, 120142438, 120169579, 120170322, 120177774; mitochondrial enoyl-[acyl-carrier protein] reductase / trans-2-enoyl-CoA reductase: 120160066.
9. Hexanoyl-[acp] + Malonyl-[acyl-carrier protein] => 3-Oxooctanoyl-[acp]. Hexanoyl-[acp] + Malonyl-[acyl-carrier protein] <=> 3-Oxooctanoyl-[acp] + CO2 + Acyl-carrier protein (R04957, EC 2.3.1.179). Catalysed by 3-oxoacyl-[acyl-carrier-protein] synthase II: 120114989, 120117651, 120147446, 120149684, 120152519, 120161679, 120166132, 120166255, 120169223, 120176712, 120176754, 120183582, 120188965, 120190642, 120192552, 120195127, 120201807, 120208284, 120217731.
10. 3-Oxooctanoyl-[acp] <=> (3R)-3-Hydroxyoctanoyl-[acyl-carrier protein]. (3R)-3-Hydroxyoctanoyl-[acyl-carrier protein] + NADP+ <=> 3-Oxooctanoyl-[acp] + NADPH + H+ (R04536, EC 1.1.1.100). Catalysed by 3-oxoacyl-[acyl-carrier protein] reductase: 120138863, 120157853, 120170603, 120184898, 120184909, 120197892.
11. (3R)-3-Hydroxyoctanoyl-[acyl-carrier protein] <=> trans-Oct-2-enoyl-[acp]. (3R)-3-Hydroxyoctanoyl-[acyl-carrier protein] <=> trans-Oct-2-enoyl-[acp] + H2O (R04537, EC 4.2.1.59). Catalysed by 3-hydroxyacyl-[acyl-carrier-protein] dehydratase: 120119093, 120122663, 120165618, 120195538, 120216436.
12. trans-Oct-2-enoyl-[acp] <=> Octanoyl-[acp]. Octanoyl-[acp] + NAD+ <=> trans-Oct-2-enoyl-[acp] + NADH + H+ (R04958, EC 1.3.1.9). Catalysed by enoyl-[acyl-carrier protein] reductase I: 120136656, 120142438, 120169579, 120170322, 120177774. Alternatively: Octanoyl-[acp] + NADP+ <=> trans-Oct-2-enoyl-[acp] + NADPH + H+ (R04959, EC 1.3.1.10, 1.3.1.-). Catalysed by enoyl-[acyl-carrier protein] reductase I: 120136656, 120142438, 120169579, 120170322, 120177774; mitochondrial enoyl-[acyl-carrier protein] reductase / trans-2-enoyl-CoA reductase: 120160066.
13. Octanoyl-[acp] + Malonyl-[acyl-carrier protein] => 3-Oxodecanoyl-[acp]. Octanoyl-[acp] + Malonyl-[acyl-carrier protein] <=> 3-Oxodecanoyl-[acp] + CO2 + Acyl-carrier protein (R04960, EC 2.3.1.179). Catalysed by 3-oxoacyl-[acyl-carrier-protein] synthase II: 120114989, 120117651, 120147446, 120149684, 120152519, 120161679, 120166132, 120166255, 120169223, 120176712, 120176754, 120183582, 120188965, 120190642, 120192552, 120195127, 120201807, 120208284, 120217731.
14. 3-Oxodecanoyl-[acp] <=> (3R)-3-Hydroxydecanoyl-[acyl-carrier protein]. (3R)-3-Hydroxydecanoyl-[acyl-carrier protein] + NADP+ <=> 3-Oxodecanoyl-[acp] + NADPH (R04534, EC 1.1.1.100). Catalysed by 3-oxoacyl-[acyl-carrier protein] reductase: 120138863, 120157853, 120170603, 120184898, 120184909, 120197892.
15. (3R)-3-Hydroxydecanoyl-[acyl-carrier protein] <=> trans-Dec-2-enoyl-[acp]. (3R)-3-Hydroxydecanoyl-[acyl-carrier protein] <=> trans-Dec-2-enoyl-[acp] + H2O (R04535, EC 4.2.1.59). Catalysed by 3-hydroxyacyl-[acyl-carrier-protein] dehydratase: 120119093, 120122663, 120165618, 120195538, 120216436.
16. trans-Dec-2-enoyl-[acp] <=> Decanoyl-[acp]. Decanoyl-[acp] + NAD+ <=> trans-Dec-2-enoyl-[acp] + NADH + H+ (R04961, EC 1.3.1.9). Catalysed by enoyl-[acyl-carrier protein] reductase I: 120136656, 120142438, 120169579, 120170322, 120177774. Alternatively: Decanoyl-[acp] + NADP+ <=> trans-Dec-2-enoyl-[acp] + NADPH + H+ (R04962, EC 1.3.1.10, 1.3.1.-). Catalysed by enoyl-[acyl-carrier protein] reductase I: 120136656, 120142438, 120169579, 120170322, 120177774; mitochondrial enoyl-[acyl-carrier protein] reductase / trans-2-enoyl-CoA reductase: 120160066.
17. Decanoyl-[acp] + Malonyl-[acyl-carrier protein] => 3-Oxododecanoyl-[acp]. Decanoyl-[acp] + Malonyl-[acyl-carrier protein] <=> 3-Oxododecanoyl-[acp] + CO2 + Acyl-carrier protein (R04963, EC 2.3.1.179). Catalysed by 3-oxoacyl-[acyl-carrier-protein] synthase II: 120114989, 120117651, 120147446, 120149684, 120152519, 120161679, 120166132, 120166255, 120169223, 120176712, 120176754, 120183582, 120188965, 120190642, 120192552, 120195127, 120201807, 120208284, 120217731.
18. 3-Oxododecanoyl-[acp] <=> (3R)-3-Hydroxydodecanoyl-[acyl-carrier protein]. (3R)-3-Hydroxydodecanoyl-[acyl-carrier protein] + NADP+ <=> 3-Oxododecanoyl-[acp] + NADPH + H+ (R04964, EC 1.1.1.100). Catalysed by 3-oxoacyl-[acyl-carrier protein] reductase: 120138863, 120157853, 120170603, 120184898, 120184909, 120197892.
19. (3R)-3-Hydroxydodecanoyl-[acyl-carrier protein] <=> trans-Dodec-2-enoyl-[acp]. (3R)-3-Hydroxydodecanoyl-[acyl-carrier protein] <=> trans-Dodec-2-enoyl-[acp] + H2O (R04965, EC 4.2.1.59). Catalysed by 3-hydroxyacyl-[acyl-carrier-protein] dehydratase: 120119093, 120122663, 120165618, 120195538, 120216436.
20. trans-Dodec-2-enoyl-[acp] <=> Dodecanoyl-[acyl-carrier protein]. Dodecanoyl-[acyl-carrier protein] + NAD+ <=> trans-Dodec-2-enoyl-[acp] + NADH + H+ (R04724, EC 1.3.1.9). Catalysed by enoyl-[acyl-carrier protein] reductase I: 120136656, 120142438, 120169579, 120170322, 120177774. Alternatively: Dodecanoyl-[acyl-carrier protein] + NADP+ <=> trans-Dodec-2-enoyl-[acp] + NADPH + H+ (R04725, EC 1.3.1.10, 1.3.1.-). Catalysed by enoyl-[acyl-carrier protein] reductase I: 120136656, 120142438, 120169579, 120170322, 120177774; mitochondrial enoyl-[acyl-carrier protein] reductase / trans-2-enoyl-CoA reductase: 120160066.
21. Dodecanoyl-[acyl-carrier protein] + Malonyl-[acyl-carrier protein] => 3-Oxotetradecanoyl-[acp]. Dodecanoyl-[acyl-carrier protein] + Malonyl-[acyl-carrier protein] <=> 3-Oxotetradecanoyl-[acp] + CO2 + Acyl-carrier protein (R04726, EC 2.3.1.179). Catalysed by 3-oxoacyl-[acyl-carrier-protein] synthase II: 120114989, 120117651, 120147446, 120149684, 120152519, 120161679, 120166132, 120166255, 120169223, 120176712, 120176754, 120183582, 120188965, 120190642, 120192552, 120195127, 120201807, 120208284, 120217731.
22. 3-Oxotetradecanoyl-[acp] <=> (3R)-3-Hydroxytetradecanoyl-[acyl-carrier protein]. (3R)-3-Hydroxytetradecanoyl-[acyl-carrier protein] + NADP+ <=> 3-Oxotetradecanoyl-[acp] + NADPH + H+ (R04566, EC 1.1.1.100). Catalysed by 3-oxoacyl-[acyl-carrier protein] reductase: 120138863, 120157853, 120170603, 120184898, 120184909, 120197892.
23. (3R)-3-Hydroxytetradecanoyl-[acyl-carrier protein] <=> trans-Tetradec-2-enoyl-[acp]. (3R)-3-Hydroxytetradecanoyl-[acyl-carrier protein] <=> trans-Tetradec-2-enoyl-[acp] + H2O (R04568, EC 4.2.1.59). Catalysed by 3-hydroxyacyl-[acyl-carrier-protein] dehydratase: 120119093, 120122663, 120165618, 120195538, 120216436.
24. trans-Tetradec-2-enoyl-[acp] <=> Tetradecanoyl-[acp]. Tetradecanoyl-[acp] + NAD+ <=> trans-Tetradec-2-enoyl-[acp] + NADH + H+ (R04966, EC 1.3.1.9). Catalysed by enoyl-[acyl-carrier protein] reductase I: 120136656, 120142438, 120169579, 120170322, 120177774. Alternatively: Tetradecanoyl-[acp] + NADP+ <=> trans-Tetradec-2-enoyl-[acp] + NADPH + H+ (R04967, EC 1.3.1.10, 1.3.1.-). Catalysed by enoyl-[acyl-carrier protein] reductase I: 120136656, 120142438, 120169579, 120170322, 120177774; mitochondrial enoyl-[acyl-carrier protein] reductase / trans-2-enoyl-CoA reductase: 120160066.
25. Tetradecanoyl-[acp] + Malonyl-[acyl-carrier protein] => 3-Oxohexadecanoyl-[acp]. Tetradecanoyl-[acp] + Malonyl-[acyl-carrier protein] <=> 3-Oxohexadecanoyl-[acp] + CO2 + Acyl-carrier protein (R04968, EC 2.3.1.179). Catalysed by 3-oxoacyl-[acyl-carrier-protein] synthase II: 120114989, 120117651, 120147446, 120149684, 120152519, 120161679, 120166132, 120166255, 120169223, 120176712, 120176754, 120183582, 120188965, 120190642, 120192552, 120195127, 120201807, 120208284, 120217731.
26. 3-Oxohexadecanoyl-[acp] <=> (3R)-3-Hydroxypalmitoyl-[acyl-carrier protein]. (3R)-3-Hydroxypalmitoyl-[acyl-carrier protein] + NADP+ <=> 3-Oxohexadecanoyl-[acp] + NADPH + H+ (R04543, EC 1.1.1.100). Catalysed by 3-oxoacyl-[acyl-carrier protein] reductase: 120138863, 120157853, 120170603, 120184898, 120184909, 120197892.
27. (3R)-3-Hydroxypalmitoyl-[acyl-carrier protein] <=> trans-Hexadec-2-enoyl-[acp]. (3R)-3-Hydroxypalmitoyl-[acyl-carrier protein] <=> trans-Hexadec-2-enoyl-[acp] + H2O (R04544, EC 4.2.1.59). Catalysed by 3-hydroxyacyl-[acyl-carrier-protein] dehydratase: 120119093, 120122663, 120165618, 120195538, 120216436.
28. trans-Hexadec-2-enoyl-[acp] <=> Hexadecanoyl-[acp]. Hexadecanoyl-[acp] + NAD+ <=> trans-Hexadec-2-enoyl-[acp] + NADH + H+ (R04969, EC 1.3.1.9). Catalysed by enoyl-[acyl-carrier protein] reductase I: 120136656, 120142438, 120169579, 120170322, 120177774. Alternatively: Hexadecanoyl-[acp] + NADP+ <=> trans-Hexadec-2-enoyl-[acp] + NADPH + H+ (R04970, EC 1.3.1.10, 1.3.1.-). Catalysed by enoyl-[acyl-carrier protein] reductase I: 120136656, 120142438, 120169579, 120170322, 120177774; mitochondrial enoyl-[acyl-carrier protein] reductase / trans-2-enoyl-CoA reductase: 120160066.

Fatty acid biosynthesis, initiation (module M00082, complete in this genome)
1. Acetyl-CoA <=> Malonyl-CoA. ATP + Acetyl-CoA + HCO3- <=> ADP + Orthophosphate + Malonyl-CoA (R00742, EC 6.4.1.2). Catalysed by acetyl-CoA carboxylase, biotin carboxylase subunit: 120161986, 120192718; acetyl-CoA carboxylase carboxyl transferase subunit alpha: 120116732, 120142387, 120151015, 120162678; acetyl-CoA carboxylase carboxyl transferase subunit beta: accD (24143715); acetyl-CoA carboxylase biotin carboxyl carrier protein: 120119812, 120138417, 120140189, 120162868, 120195887, 120199947, 120203790, 120217873; acetyl-CoA carboxylase / biotin carboxylase 1: 120146115, 120160941.
2. Malonyl-CoA => Malonyl-[acyl-carrier protein]. Malonyl-CoA + Acyl-carrier protein <=> CoA + Malonyl-[acyl-carrier protein] (R01626, EC 2.3.1.39). Catalysed by [acyl-carrier-protein] S-malonyltransferase: 120179177, 120206312.
3. From the substrate of step 1: Acetyl-CoA => Acetyl-[acyl-carrier protein]. Reaction R01624. No gene is listed for this step.
4. Acetyl-[acyl-carrier protein] + Malonyl-[acyl-carrier protein] => Acetoacetyl-[acp]. Reaction R04355 (120114989, 120117651, 120147446, 120149684, 120152519, 120161679, 120166132, 120166255, 120169223, 120176712, 120176754, 120183582, 120188965, 120190642, 120192552, 120195127, 120201807, 120208284, 120217731), as in step 1 of module M00083.
Alternative to steps 3-4: Acetyl-CoA + Malonyl-[acyl-carrier protein] => Acetoacetyl-[acp]. Acetyl-CoA + Malonyl-[acyl-carrier protein] <=> Acetoacetyl-[acp] + CoA + CO2 (R10707, EC 2.3.1.180). Catalysed by 3-oxoacyl-[acyl-carrier-protein] synthase III: 120132744, 120140915, 120192164, 120209403, 120213717.

Further reactions
Hexadecanoic acid => Palmitoyl-CoA. ATP + Hexadecanoic acid + CoA <=> AMP + Palmitoyl-CoA + Diphosphate (R01280, EC 6.2.1.3). Catalysed by long-chain-fatty-acid---CoA ligase: 120114019, 120120220, 120120976, 120126229, 120130230, 120135758, 120148856, 120154200, 120161006, 120162731, 120166890, 120174364, 120186534, 120189122, 120193607, 120197793, 120199924, 120200169, 120203180, 120207084.
Acyl-[acyl-carrier protein] + Malonyl-[acyl-carrier protein] => 3-Oxoacyl-[acyl-carrier protein]. Acyl-[acyl-carrier protein] + Malonyl-[acyl-carrier protein] <=> 3-Oxoacyl-[acyl-carrier protein] + CO2 + Acyl-carrier protein (R02768, EC 2.3.1.179). Catalysed by 3-oxoacyl-[acyl-carrier-protein] synthase II: 120114989, 120117651, 120147446, 120149684, 120152519, 120161679, 120166132, 120166255, 120169223, 120176712, 120176754, 120183582, 120188965, 120190642, 120192552, 120195127, 120201807, 120208284, 120217731.
3-Oxoacyl-[acyl-carrier protein] <=> (3R)-3-Hydroxyacyl-[acyl-carrier protein]. (3R)-3-Hydroxyacyl-[acyl-carrier protein] + NADP+ <=> 3-Oxoacyl-[acyl-carrier protein] + NADPH + H+ (R02767, EC 1.1.1.100). Catalysed by 3-oxoacyl-[acyl-carrier protein] reductase: 120138863, 120157853, 120170603, 120184898, 120184909, 120197892.
(3R)-3-Hydroxyacyl-[acyl-carrier protein] <=> trans-2,3-Dehydroacyl-[acyl-carrier protein]. (3R)-3-Hydroxyacyl-[acyl-carrier protein] <=> trans-2,3-Dehydroacyl-[acyl-carrier protein] + H2O (R10208, EC 4.2.1.59). Catalysed by 3-hydroxyacyl-[acyl-carrier-protein] dehydratase: 120119093, 120122663, 120165618, 120195538, 120216436.
trans-2,3-Dehydroacyl-[acyl-carrier protein] <=> Acyl-[acyl-carrier protein]. Acyl-[acyl-carrier protein] + NAD+ <=> trans-2,3-Dehydroacyl-[acyl-carrier protein] + NADH + H+ (R01403, EC 1.3.1.9). Catalysed by enoyl-[acyl-carrier protein] reductase I: 120136656, 120142438, 120169579, 120170322, 120177774.
trans-2,3-Dehydroacyl-[acyl-carrier protein] <=> Acyl-[acyl-carrier protein]. Acyl-[acyl-carrier protein] + NADP+ <=> trans-2,3-Dehydroacyl-[acyl-carrier protein] + NADPH + H+ (R01404, EC 1.3.1.10, 1.3.1.-). Catalysed by enoyl-[acyl-carrier protein] reductase I: 120136656, 120142438, 120169579, 120170322, 120177774; mitochondrial enoyl-[acyl-carrier protein] reductase / trans-2-enoyl-CoA reductase: 120160066.
Hexadecanoyl-[acp] + Malonyl-[acyl-carrier protein] => 3-Oxostearoyl-[acp]. Hexadecanoyl-[acp] + Malonyl-[acyl-carrier protein] <=> 3-Oxostearoyl-[acp] + Acyl-carrier protein + CO2 (R07762, EC 2.3.1.179). Catalysed by 3-oxoacyl-[acyl-carrier-protein] synthase II: 120114989, 120117651, 120147446, 120149684, 120152519, 120161679, 120166132, 120166255, 120169223, 120176712, 120176754, 120183582, 120188965, 120190642, 120192552, 120195127, 120201807, 120208284, 120217731.
3-Oxostearoyl-[acp] <=> (3R)-3-Hydroxyoctadecanoyl-[acyl-carrier protein]. 3-Oxostearoyl-[acp] + NADPH + H+ <=> (3R)-3-Hydroxyoctadecanoyl-[acyl-carrier protein] + NADP+ (R07763, EC 1.1.1.100). Catalysed by 3-oxoacyl-[acyl-carrier protein] reductase: 120138863, 120157853, 120170603, 120184898, 120184909, 120197892.
(3R)-3-Hydroxyoctadecanoyl-[acyl-carrier protein] <=> (2E)-Octadecenoyl-[acp]. (3R)-3-Hydroxyoctadecanoyl-[acyl-carrier protein] <=> (2E)-Octadecenoyl-[acp] + H2O (R07764, EC 2.3.1.-, 4.2.1.-). Catalysed by 3-hydroxyacyl-[acyl-carrier-protein] dehydratase: 120119093, 120122663, 120165618, 120195538, 120216436.
(2E)-Octadecenoyl-[acp] <=> Octadecanoyl-[acyl-carrier protein]. (2E)-Octadecenoyl-[acp] + NADH + H+ <=> Octadecanoyl-[acyl-carrier protein] + NAD+ (R07765, EC 1.3.1.9). Catalysed by enoyl-[acyl-carrier protein] reductase I: 120136656, 120142438, 120169579, 120170322, 120177774.
Octadecanoyl-[acyl-carrier protein] => Oleoyl-[acyl-carrier protein]. Octadecanoyl-[acyl-carrier protein] + 2 Reduced ferredoxin + Oxygen + 2 H+ <=> Oleoyl-[acyl-carrier protein] + 2 Oxidized ferredoxin + 2 H2O (R03370, EC 1.14.19.2). Catalysed by acyl-[acyl-carrier protein] desaturase: 120137899, 120142167, 120143841, 120152610, 120168919, 120168963, 120185502, 120198632, 120210984.
Oleoyl-[acyl-carrier protein] => (9Z)-Octadecenoic acid. Oleoyl-[acyl-carrier protein] + H2O <=> Acyl-carrier protein + (9Z)-Octadecenoic acid (R02814, EC 3.1.2.14). Catalysed by fatty acyl-ACP thioesterase A: 120129761, 120136818, 120179978.
Octadecanoyl-[acyl-carrier protein] => Octadecanoic acid. Octadecanoyl-[acyl-carrier protein] + H2O <=> Acyl-carrier protein + Octadecanoic acid (R08163, EC 3.1.2.14). Catalysed by fatty acyl-ACP thioesterase A: 120129761, 120136818, 120179978.
Octanoyl-[acp] => Octanoic acid. Octanoyl-[acp] + H2O <=> Acyl-carrier protein + Octanoic acid (R08157, EC 3.1.2.21). Catalysed by fatty acyl-ACP thioesterase B: 120117613, 120144613, 120144624, 120144661, 120149811, 120149877, 120159265, 120164707, 120166267, 120176735, 120197279, 120211819.
Decanoyl-[acp] => Decanoic acid. Decanoyl-[acp] + H2O <=> Acyl-carrier protein + Decanoic acid (R08158, EC 3.1.2.21). Catalysed by fatty acyl-ACP thioesterase B: 120117613, 120144613, 120144624, 120144661, 120149811, 120149877, 120159265, 120164707, 120166267, 120176735, 120197279, 120211819.
Dodecanoyl-[acyl-carrier protein] => Dodecanoic acid. Dodecanoyl-[acyl-carrier protein] + H2O <=> Acyl-carrier protein + Dodecanoic acid (R04014, EC 3.1.2.14, 3.1.2.21). Catalysed by fatty acyl-ACP thioesterase B: 120117613, 120144613, 120144624, 120144661, 120149811, 120149877, 120159265, 120164707, 120166267, 120176735, 120197279, 120211819.
Tetradecanoyl-[acp] => Tetradecanoic acid. Tetradecanoyl-[acp] + H2O <=> Acyl-carrier protein + Tetradecanoic acid (R08159, EC 3.1.2.14). Catalysed by fatty acyl-ACP thioesterase B: 120117613, 120144613, 120144624, 120144661, 120149811, 120149877, 120159265, 120164707, 120166267, 120176735, 120197279, 120211819.
Hexadecanoyl-[acp] => Hexadecanoic acid. Hexadecanoyl-[acp] + H2O <=> Acyl-carrier protein + Hexadecanoic acid (R01706, EC 3.1.2.14). Catalysed by fatty acyl-ACP thioesterase B: 120117613, 120144613, 120144624, 120144661, 120149811, 120149877, 120159265, 120164707, 120166267, 120176735, 120197279, 120211819.
Hexadecanoyl-[acp] => Hexadecenoyl-[acyl-carrier protein]. Hexadecanoyl-[acp] + 2 Reduced ferredoxin + Oxygen + 2 H+ <=> Hexadecenoyl-[acyl-carrier protein] + 2 Oxidized ferredoxin + 2 H2O (R08161, EC 1.14.19.2). Catalysed by acyl-[acyl-carrier protein] desaturase: 120137899, 120142167, 120143841, 120152610, 120168919, 120168963, 120185502, 120198632, 120210984.
Hexadecenoyl-[acyl-carrier protein] => (9Z)-Hexadecenoic acid. Hexadecenoyl-[acyl-carrier protein] + H2O <=> Acyl-carrier protein + (9Z)-Hexadecenoic acid (R08162, EC 3.1.2.14). Catalysed by fatty acyl-ACP thioesterase A: 120129761, 120136818, 120179978.
Long-chain fatty acid => Long-chain acyl-CoA. ATP + Long-chain fatty acid + CoA <=> AMP + Diphosphate + Long-chain acyl-CoA (R00390, EC 6.2.1.3). Catalysed by long-chain-fatty-acid---CoA ligase: 120114019, 120120220, 120120976, 120126229, 120130230, 120135758, 120148856, 120154200, 120161006, 120162731, 120166890, 120174364, 120186534, 120189122, 120193607, 120197793, 120199924, 120200169, 120203180, 120207084.
Malonate => Malonyl-CoA. ATP + Malonate + CoA <=> AMP + Diphosphate + Malonyl-CoA (R12300, EC 6.2.1.76, 6.2.1.-). Catalysed by malonyl-CoA/methylmalonyl-CoA synthetase: 120125458, 120169729.
Long-chain acyl-[acyl-carrier protein] => Long-chain fatty acid. Long-chain acyl-[acyl-carrier protein] + H2O <=> Acyl-carrier protein + Long-chain fatty acid (R12329, EC 3.1.2.14, 3.1.2.21). Catalysed by fatty acyl-ACP thioesterase B: 120117613, 120144613, 120144624, 120144661, 120149811, 120149877, 120159265, 120164707, 120166267, 120176735, 120197279, 120211819; fatty acyl-ACP thioesterase A: 120129761, 120136818, 120179978.

Modules complete in this genome
beta-Oxidation, acyl-CoA synthesis (M00086)
Fatty acid biosynthesis, initiation (M00082)
Fatty acid biosynthesis, elongation (M00083)
